# Protein modification > glycosylation > N-linked glycosylation > complex N-glycan maturation > alpha-1,4-fucosyltransferase

Organism: Arabidopsis thaliana
Source: MapMan bin assignment (MapMan store resource 532)

Genes assigned to this bin (1):
- FUT13 (fucosyltransferase 13)

Identifier: 18.1.1.6.10
Parent bin: Protein modification > glycosylation > N-linked glycosylation > complex N-glycan maturation
